Organism: Gluconacetobacter tumulisoli. Proteins placed by automatic annotation (unreviewed entries).

Sub-pathway: UDP from UMP (UMPK route)
Step 1 of 1: UMP kinase (EC 2.7.4.22). Genes: pyrH (HLH28_06435, A0A7W4K6E1)
  UMP + ATP = UDP + ADP [RHEA:24400]

Sub-pathway: CTP from UDP
Step 2 of 2: CTP synthase (glutamine hydrolyzing) (EC 6.3.4.2). Genes: pyrG (HLH28_08885, A0A7W4K799)
  UTP + L-glutamine + ATP + H2O = CTP + L-glutamate + ADP + phosphate + 2 H(+) [RHEA:26426]
  L-glutamine + H2O = L-glutamate + NH4(+) [RHEA:15889]
  UTP + NH4(+) + ATP = CTP + ADP + phosphate + 2 H(+) [RHEA:16597]

Pathway: CTP biosynthesis via de novo pathway (pyrimidine metabolism) in Gluconacetobacter tumulisoli.
